Timm44
Organism: Mus musculus (translated from human by orthology)
Identifier: O35857
Protein name: Mitochondrial import inner membrane translocase subunit TIM44

Regulation collected from pathway and interaction resources:
1. Binding partners, no direction known: Timm17a [HPRD, SPIKE; PMID 10393182, 16189514]